Pyrimidine salvage in Grimontia hollisae FDAARGOS 111

Genome GCF_001558255.2 (Gammaproteobacteria); 10 of 11 orthologous groups present.

- Cdd, Cytidine deaminase (COG0295; EC 3.5.4.5): AL542_RS16475 (WP_005505174.1, 295 aa)
- SsnA, Cytosine deaminase (COG0402; EC 3.5.4.1): AL542_RS12545 (WP_005503904.1, 468 aa)
- Upp, Uracil phosphoribosyltransferase (COG0035; EC 2.4.2.9): AL542_RS05885 (WP_005506791.1, 208 aa)
- Udk, Uridine kinase (COG0572; EC 2.7.1.48): AL542_RS14755 (WP_005503314.1, 213 aa)
- DeoA, Thymidine phosphorylase (COG0213; EC 2.4.2.4): AL542_RS12855 (WP_005503836.1, 443 aa)
- NrdB, Ribonucleotide reductase beta subunit (COG0208; EC 1.17.4.1): AL542_RS14850 (WP_040528465.1, 377 aa)
- NrdA, Ribonucleotide reductase alpha subunit (COG0209; EC 1.17.4.1): AL542_RS14855 (WP_005503278.1, 759 aa), AL542_RS16540 (WP_005505191.1, 718 aa)
- Tdk, Thymidine kinase (COG1435; EC 2.7.1.21): AL542_RS04385 (WP_005506235.1, 192 aa)
- Udp, Uridine phosphorylase (COG2820; EC 2.4.2.3): AL542_RS18320 (WP_005505875.1, 242 aa), AL542_RS18370 (WP_005505903.1, 255 aa)
- URH1, Pyrimidine-specific ribonucleoside hydrolase (COG1957; EC 3.2.2.8): AL542_RS03320 (WP_005504781.1, 320 aa)
Not found in this genome: PyrR (COG2065)
